Redox homeostasis > ascorbate-based redox regulation > monodehydroascorbate reductase (MDAR)
Triticum dicoccoides, MapMan bin assignment (PLAZA 5.0)

Identifier: 10.5.2
Parent bin: Redox homeostasis > ascorbate-based redox regulation

Genes assigned to this bin (9):
- TRIDC7AG042440
- LOC119326800 (monodehydroascorbate reductase 2, peroxisomal)
- LOC119329526 (monodehydroascorbate reductase 4, cytosolic)
- LOC119317589 (monodehydroascorbate reductase 2, peroxisomal-like)
- LOC119338888 (monodehydroascorbate reductase 4, cytosolic-like)
- TRIDC6BG048930
- TRIDC6AG041920
- TRIDC7BG033580
- LOC119294520 (monodehydroascorbate reductase 3, cytosolic-like)
